Organism: Candidatus Moranbacteria bacterium, genome GCA_016699385.1 (Other_Bacteria); 12 of 27 orthologous groups of one pathway present.

- FimT, Type IV pilus assembly protein FimT or FimU (COG4970): IPJ67_00245 (QQR77574.1, 145 aa)
- GspE, Type II secretion system/type IV pilus assembly ATPase GspE/PulE/PilB (COG2804): IPJ67_00235 (QQR77572.1, 570 aa), IPJ67_00545 (QQR77629.1, 586 aa), IPJ67_00650 (QQR77646.1, 550 aa), IPJ67_02905 (QQR77081.1, 555 aa), IPJ67_04905 (QQR77436.1, 1012 aa)
- GspF, Type II secretion system/type IV pilus membrane platform protein GspF/PulF/PilC (COG1459): IPJ67_00240 (QQR77573.1, 351 aa), IPJ67_00655 (QQR77647.1, 479 aa), IPJ67_02890 (QQR77078.1, 403 aa), IPJ67_03400 (QQR77167.1, 407 aa)
- GspL, Type II secretion system/type IV pilus alignment protein GspL/PulL/PilM (COG4972): IPJ67_02920 (QQR77084.1, 355 aa), IPJ67_03380 (QQR77163.1, 364 aa)
- GspM, Type II secretion system/type IV pilus alignment protein GspM/PulM/PilN (COG3166): IPJ67_03375 (QQR77162.1, 175 aa)
- GspO, Type II secretion system/type IV prepilin peptidase GspO/PulO/PilD (COG1989): IPJ67_02875 (QQR77075.1, 268 aa)
- GspO, Type II secretion system/type IV prepilin peptidase GspO/PulO/PilD (COG2165): IPJ67_00680 (QQR78021.1, 151 aa), IPJ67_00685 (QQR77652.1, 152 aa), IPJ67_02870 (QQR77074.1, 178 aa), IPJ67_02880 (QQR77076.1, 137 aa), IPJ67_02885 (QQR77077.1, 138 aa), IPJ67_03395 (QQR77166.1, 458 aa), IPJ67_03765 (QQR77236.1, 161 aa)
- PulJ, Type II secretion system protein PulJ/XcpW (COG4795): IPJ67_02860 (QQR77072.1, 187 aa), IPJ67_03390 (QQR77165.1, 203 aa)
- PilO, Type II secretion system/type IV pilus alignment protein PilO (COG3167): IPJ67_02910 (QQR77082.1, 277 aa)
- PilA, Type IV pilus major pilin PilA (COG4969): IPJ67_00660 (QQR77648.1, 146 aa)
- PilT, Type IV pilus retraction ATPase PilT/PilU (COG2805): IPJ67_02895 (QQR77079.1, 359 aa)
- PilV, Type IV pilus minor pilin/pseudopilin PilV (COG4967): IPJ67_02865 (QQR77073.1, 187 aa), IPJ67_03785 (QQR77240.1, 492 aa)
Not found in this genome: EpsS (COG6003), GspC (COG3031), GspD (COG1450), GspN (COG6001), GspS (COG6002), ComE (COG4796), FimV (COG3170), PilE (COG4968), PilF (COG3063), PilJ (COG6004), PilW (COG4966), PilX (COG4726), PilY1 (COG3419), PilX2 (COG6006), PilY2 (COG6005)

Pathway or system: Type II secretion/Type IV pili.
